Organism: Zea mays ver5

Inferred computationally, by protein orthology, from the curated rice pathway; names of forms and residue numbers follow that pathway's proteins.

Steps, following the curated links (steps without a link are placed after those that make their inputs):

1. ornithine carbamoyltransferase
Inputs: L-Cit + Pi
Outputs: L-Orn + CAP
Location: cytosol
Catalyst: Homologues of ornithine carbamoyltransferase (LOC_OS02G47590), ornithine carbamoyltransferase activity (EC 2.1.3.3)
Where:
  L-Cit = L-citrulline zwitterion
  L-Orn = L-ornithinium(1+)
  CAP = carbamoyl phosphate(2-)
  Homologues of ornithine carbamoyltransferase (LOC_OS02G47590) = any of Zm00001eb403320, Zm00001eb252020, Zm00001eb188330, Zm00001eb126200
Follows, from another pathway: Synthesis of L-Ornithine catalyzed by acetyltransferase; Synthesis of L-Ornithine catalyzed by deacetylase; arginase
Next: step 2
Leads on, in another pathway, to: ornithine aminotransferase (L-glutamate-5-semialdehyde to L-ornithine)

2. ornithine aminotransferase
Inputs: L-Orn + 2OG
Outputs: L-Glu5S + L-Glu
Location: cytosol
Catalyst: Zm00001eb050460, L-ornithine transaminase activity (EC 2.6.1.13)
Where:
  2OG = 2-oxoglutarate(2-)
  L-Glu5S = L-glutamic 5-semialdehyde zwitterion
  L-Glu = L-glutamate(1-)
Follows, from another pathway: arginase; glutamate-5-semialdehyde dehydrogenase
Next: step 1
Leads on, in another pathway, to: ornithine carbamoyltransferase (L-ornithine to L-citrulline)

3. pyrroline-5-carboxylate reductase
Inputs: 1PYR-5COOH + NAD(P)H + H+
Outputs: L-Pro + NAD(P)+
Location: cytosol
Catalyst: Zm00001eb141220, pyrroline-5-carboxylate reductase activity (EC 1.5.1.2)
Where:
  1PYR-5COOH = (S)-1-pyrroline-5-carboxylate
  NAD(P)H = any of NADH, NADPH
  L-Pro = L-proline zwitterion
  NAD(P)+ = any of NAD+, NADP+

Participating genes (6): Zm00001eb050460, Zm00001eb126200, Zm00001eb141220, Zm00001eb188330, Zm00001eb252020, Zm00001eb403320

These steps make up the pathway: Proline biosynthesis V (from arginine)
Plant Reactome R-ZMY-1119318; GO: L-proline biosynthetic process (GO:0055129)

Part of: Amino acid biosynthesis